One subsystem of EMBL GEMs Erwinia toletana DAPP PG 735, a genome-scale metabolic model of Erwinia toletana DAPP PG 735: 25 reactions and 25 genes.
The model file names no subsystems; reactions are grouped by the subsystem or pathway that their identifiers have in BiGG, VMH, KEGG or MetaCyc, so a group may be only a fragment of its pathway.

- 5-amino-1-(5-phospho-D-ribosyl)imidazole-4-carboxylate <-> 5-phosphoribosyl-5-carboxyaminoimidazole in the cytosol. Phosphoribosylaminoimidazole carboxylase (mutase rxn) (EC 5.4.99.18), encoded by WP_017799364.1.
- L-Aspartate + Carbamoyl phosphate -> N-Carbamoyl-L-aspartate + H+ + Phosphate in the cytosol. Aspartate carbamoyltransferase (EC 2.1.3.2), encoded by WP_017801402.1 or (WP_017801402.1 and WP_017801403.1).
- (S)-Dihydroorotate + H2O <-> N-Carbamoyl-L-aspartate + H+ in the cytosol. Dihydroorotase (EC 3.5.2.3), encoded by WP_017801847.1.
- ATP + L-Glutamine + H2O + UTP -> ADP + CTP + L-Glutamate + 2 H+ + Phosphate in the cytosol. CTP synthase (glutamine) (EC 6.3.4.2), encoded by WP_017802897.1 or WP_017803618.1.
- (S)-Dihydroorotate + Ubiquinone-8 -> Orotate + Ubiquinol-8 in the cytosol. Dihydoorotic acid dehydrogenase (quinone8), encoded by WP_017802489.1.
- Orotidine 5'-phosphate + Diphosphate <-> Orotate + 5-Phospho-alpha-D-ribose 1-diphosphate in the cytosol. Orotate phosphoribosyltransferase (EC 2.4.2.10), encoded by WP_017801577.1.
- L-Glutamine + H2O + 5-Phospho-alpha-D-ribose 1-diphosphate -> L-Glutamate + Diphosphate + 5-Phospho-beta-D-ribosylamine in the cytosol. Glutamine phosphoribosyldiphosphate amidotransferase (EC 2.4.2.14), encoded by WP_017803402.1.
- ATP + Glycine + 5-Phospho-beta-D-ribosylamine <-> ADP + N1-(5-Phospho-D-ribosyl)glycinamide + H+ + Phosphate in the cytosol. Phosphoribosylglycinamide synthase (EC 6.3.4.13), encoded by WP_017803062.1.
- 10-Formyltetrahydrofolate + N1-(5-Phospho-D-ribosyl)glycinamide <-> N2-Formyl-N1-(5-phospho-D-ribosyl)glycinamide + H+ + 5,6,7,8-Tetrahydrofolate in the cytosol. Phosphoribosylglycinamide formyltransferase (EC 2.1.2.2), encoded by WP_026112001.1.
- ATP + N2-Formyl-N1-(5-phospho-D-ribosyl)glycinamide + L-Glutamine + H2O -> ADP + 2-(Formamido)-N1-(5-phospho-D-ribosyl)acetamidine + L-Glutamate + H+ + Phosphate in the cytosol. Phosphoribosylformylglycinamidine synthase (EC 6.3.5.3), encoded by WP_017803155.1.
- ATP + 2-(Formamido)-N1-(5-phospho-D-ribosyl)acetamidine -> ADP + 5-amino-1-(5-phospho-D-ribosyl)imidazole + 2 H+ + Phosphate in the cytosol. Phosphoribosylaminoimidazole synthase (EC 6.3.3.1), encoded by WP_017803224.1.
- 5-amino-1-(5-phospho-D-ribosyl)imidazole + ATP + Bicarbonate -> 5-phosphoribosyl-5-carboxyaminoimidazole + ADP + H+ + Phosphate in the cytosol. Phosphoribosylaminoimidazole carboxylase (EC 6.3.4.18), encoded by WP_017799365.1.
- 10-Formyltetrahydrofolate + 5-Amino-1-(5-Phospho-D-ribosyl)imidazole-4-carboxamide <-> 5-Formamido-1-(5-phospho-D-ribosyl)imidazole-4-carboxamide + 5,6,7,8-Tetrahydrofolate in the cytosol. Phosphoribosylaminoimidazolecarboxamide formyltransferase (EC 2.1.2.3), encoded by WP_017803063.1.
- H2O + IMP <-> 5-Formamido-1-(5-phospho-D-ribosyl)imidazole-4-carboxamide in the cytosol. IMP cyclohydrolase (EC 3.5.4.10), encoded by WP_017803063.1.
- ATP + Formate + N1-(5-Phospho-D-ribosyl)glycinamide -> ADP + N2-Formyl-N1-(5-phospho-D-ribosyl)glycinamide + H+ + Phosphate in the cytosol. GAR transformylase-T (EC 2.1.2.-), encoded by WP_017802867.1.
- (S)-Dihydroorotate + Menaquinone 8 -> Menaquinol 8 + Orotate in the cytosol. Dihydroorotic acid (menaquinone-8), encoded by WP_017802489.1.
- H+ + Orotidine 5'-phosphate -> CO2 + UMP in the cytosol. Orotidine-5'-phosphate decarboxylase (EC 4.1.1.23), encoded by WP_017799909.1.
- 5-amino-1-(5-phospho-D-ribosyl)imidazole-4-carboxylate + L-Aspartate + ATP -> (S)-2-[5-Amino-1-(5-phospho-D-ribosyl)imidazole-4-carboxamido]succinate + ADP + H+ + Phosphate in the cytosol. Phosphoribosylaminoimidazolesuccinocarboxamide synthase (EC 6.3.2.6), encoded by WP_026112006.1.
- (S)-2-[5-Amino-1-(5-phospho-D-ribosyl)imidazole-4-carboxamido]succinate <-> 5-Amino-1-(5-Phospho-D-ribosyl)imidazole-4-carboxamide + Fumarate in the cytosol. Adenylosuccinate lyase (EC 4.3.2.2), encoded by WP_017801109.1 or WP_017801912.1.
- N6-(1,2-Dicarboxyethyl)-AMP <-> AMP + Fumarate in the cytosol. Adenylsuccinate lyase (EC 4.3.2.2), encoded by WP_017801109.1 or WP_017801912.1.
- L-Aspartate + GTP + IMP -> N6-(1,2-Dicarboxyethyl)-AMP + GDP + 2 H+ + Phosphate in the cytosol. Adenylosuccinate synthase (EC 6.3.4.4), encoded by WP_017801095.1.
- GMP + 2 H+ + NADPH -> IMP + NADP+ + Ammonium in the cytosol. GMP reductase (EC 1.7.1.7), encoded by WP_017800453.1.
- H2O + IMP + NAD+ -> H+ + NADH + Xanthosine 5'-phosphate in the cytosol. IMP dehydrogenase (EC 1.1.1.205), encoded by WP_026111994.1.
- ATP + Ammonium + Xanthosine 5'-phosphate -> AMP + GMP + 2 H+ + Diphosphate in the cytosol. GMP synthase (EC 6.3.5.2), encoded by WP_017802024.1.
- ATP + L-Glutamine + H2O + Xanthosine 5'-phosphate -> AMP + L-Glutamate + GMP + 2 H+ + Diphosphate in the cytosol. GMP synthase (EC 6.3.5.2), encoded by WP_017802024.1 or WP_017803190.1.

Genes: WP_017801109.1, WP_017801912.1, WP_017801095.1, WP_017803063.1, WP_017799365.1, WP_017799364.1, WP_017801402.1, WP_017801403.1, WP_017802897.1, WP_017803618.1, WP_017802489.1, WP_017801847.1, WP_026112001.1, WP_017802867.1, WP_017803402.1, WP_017800453.1, WP_017802024.1, WP_017803190.1, WP_026111994.1, WP_017799909.1, WP_017801577.1, WP_017803062.1, WP_017803224.1, WP_026112006.1, WP_017803155.1

Subsystem: Purine and Pyrimidine Biosynthesis